L-glutamate degradation via mesaconate pathway in Aspergillus minisclerotigenes

Class: Amino-acid degradation. Proteins placed by automatic annotation (unreviewed entries).

Sub-pathway: acetate and pyruvate from L-glutamate
Step 2 of 4: methylaspartate ammonia-lyase (EC 4.3.1.2). Genes: BDV30DRAFT_205182 (A0A5N6JF76)
  (2S,3S)-3-methyl-L-aspartate = mesaconate + NH4(+) [RHEA:12829]
